Serine biosynthesis in Allosaccharopolyspora coralli E2A

Genome GCF_009664835.1 (Actinomycetota); 4 of 4 orthologous groups present.

- SerA, Phosphoglycerate dehydrogenase (COG0111; EC 1.1.1.95): GIY23_RS08520 (WP_222850338.1, 322 aa), GIY23_RS10575 (WP_154076498.1, 328 aa), GIY23_RS17650 (WP_154077676.1, 531 aa)
- SerC, Phosphoserine aminotransferase (COG1932; EC 2.6.1.52): GIY23_RS02615 (WP_154075203.1, 381 aa)
- SerB, Phosphoserine phosphatase (COG0560; EC 3.1.3.3): GIY23_RS01465 (WP_154075010.1, 280 aa), GIY23_RS05260 (WP_228717688.1, 400 aa), GIY23_RS20990 (WP_154079023.1, 288 aa)
- GlyA, Glycine/serine hydroxymethyltransferase (COG0112; EC 2.1.2.1): GIY23_RS13975 (WP_154077065.1, 428 aa), GIY23_RS15935 (WP_154077385.1, 425 aa)
